# RNA processing > pre-mRNA splicing > U2-type-intron-specific major spliceosome > U2 small nuclear ribonucleoprotein particle (snRNP) > U2AF pre-RNA splicing auxiliary factor heterodimer > small subunit U2AF1/U2AF35

Organism: Vaccinium macrocarpon
Source: MapMan bin assignment (PLAZA 5.0)

Genes assigned to this bin (2):
- vmacro07369
- vmacro14375

Identifier: 16.2.1.2.11.1
Parent bin: RNA processing > pre-mRNA splicing > U2-type-intron-specific major spliceosome > U2 small nuclear ribonucleoprotein particle (snRNP) > U2AF pre-RNA splicing auxiliary factor heterodimer
